Reactions with no subsystem in Sulfitobacter guttiformis KCTC 32187
Subsystem of EMBL GEMs Sulfitobacter guttiformis KCTC 32187, a genome-scale metabolic model of Sulfitobacter guttiformis KCTC 32187. It holds 16 reactions and 10 genes.

reaction | equation | compartment | EC | gene rule | PMID
ALCD3: Alcohol dehydrogenase (propanol) | NAD+ + 1-Propanol ⇌ H+ + NADH + Propanal | cytosol | 1.1.1.202 | WP_025063133.1 | -
ALCD4y: Alcohol dehydrogenase (butanol) NADP depnedent | NADP+ + Butanol → Butanal + H+ + NADPH | cytosol | 1.1.1, 1.1.1.-, 1.1.1.1 | - | -
ASR2: Arsenate reductase (thioredoxin) | Arsenate + Reduced thioredoxin → Arsenite + H2O + Oxidized thioredoxin | cytosol | 1.20.4.4 | WP_025061768.1 | -
CMLDC: 4 carboxymuconolactone decarboxylase | 4-Carboxymuconolactone → CO2 + H+ + 5-Oxo-4,5-dihydrofuran-2-acetate | cytosol | 4.1.1.44 | WP_025061076.1 | -
ECOAH5_2: 3 hydroxyacyl CoA dehydratase  3 hydroxydodecanoyl CoA | (S)-3-Hydroxydodecanoyl-CoA ⇌ H2O + Trans Dodec 2 enoyl CoA | cytosol | - | WP_025064410.1 | -
GRXR: Glutaredoxin reductase | Glutaredoxin (oxidized) + 2 Reduced glutathione → Glutaredoxin (reduced) + Oxidized glutathione | cytosol | 1.8.4.2 | WP_025063919.1 | -
SCYSSL_1: SCYSSL | 2 Reduced glutathione + S-Sulfo-L-cysteine ⇌ L-Cysteine + Oxidized glutathione + H+ + Sulfite | cytosol | - | - | -
Growth: Biomass reaction | 0.000215957 10-Formyltetrahydrofolate + 0.497466 L-Alanine + 0.000215957 S-Adenosyl-L-methionine + 0.286451 L-Arginine + 0.233442 L-Asparagine + 0.233442 L-Aspartate + 52.4155 ATP + 0.00504062 Calcium + 0.00504062 Chloride + 0.000557809 CoA + 9.68419e-05 Co2+ + 0.129292 CTP + 0.000686609 Cu2+ + 0.0886878 L-Cysteine + 0.0253397 DATP + 0.0261638 DCTP + 0.0261638 DGTP + 0.0253397 DTTP + 0.000215957 FAD + 0.00650293 Fe2+ + 0.00756142 Fe3+ + 0.254849 L-Glutamine + 0.254849 L-Glutamate + 0.59329 Glycine + 0.208303 GTP + 47.0666 H2O + 0.0917461 L-Histidine + 0.281354 L-Isoleucine + 0.189029 Potassium + 0.436303 L-Leucine + 0.332324 L-Lysine + 0.148832 L-Methionine + 0.00840103 Magnesium + 0.000215957 5,10-Methylenetetrahydrofolate + 0.000669178 Mn2+ + 9.68419e-05 Menaquinol 8 + 0.00177318 NAD+ + 0.000432883 NADP+ + 0.179414 L-Phenylalanine + 0.214074 L-Proline + 0.000215957 Pyridoxal 5'-phosphate + 0.000215957 Riboflavin + 0.208977 L-Serine + 0.004201 Sulfate + 0.000215957 5,6,7,8-Tetrahydrofolate + 0.000215957 Thiamine diphosphate + 0.245675 L-Threonine + 0.0550478 L-Tryptophan + 0.133541 L-Tyrosine + 0.0968419 Undecaprenyl-diphospho-N-acetylmuramoyl-(N-acetylglucosamine)-L-ala-D-glu-meso-2,6-diaminopimeloyl-D-ala-D-ala + 0.139553 UTP + 0.409798 L-Valine + 0.000330231 Zinc → 52.2462 ADP + 52.2462 H+ + 52.242 Phosphate + 0.749462 Diphosphate | cytosol | - | - | -
H2CO3D2: Carboxylic acid dissociation | H+ + Bicarbonate ⇌ Carbonic acid | cytosol | - | - | -
HACD1_2: 3 hydroxyacyl CoA dehydrogenase  acetoacetyl CoA | Acetoacetyl-CoA + H+ + NADH ⇌ NAD+ + S 3 Hydroxybutyryl CoA | cytosol | - | WP_025063495.1 | -
ECOAH1_2: 3 hydroxyacyl CoA dehydratase  3 hydroxybutanoyl CoA | S 3 Hydroxybutyryl CoA ⇌ Crotonoyl-CoA + H2O | cytosol | - | WP_025064410.1 | -
KARA1i: Acetohydroxy acid isomeroreductase | (S)-2-Acetolactate + H+ + NADPH → (R)-2,3-Dihydroxy-3-methylbutanoate + NADP+ | cytosol | 1.1.1.86 | WP_025061550.1 | -
KAT2: 3-ketoacyl-CoA thiolase | 3-Oxohexanoyl-CoA + CoA → Acetyl-CoA + Butanoyl-CoA | cytosol | 2.3.1.9 | WP_025064231.1 | -
HMGCOASi: Hydroxymethylglutaryl CoA synthase (ir) | Acetoacetyl-CoA + Acetyl-CoA + H2O → CoA + H+ + Hydroxymethylglutaryl CoA | cytosol | 2.3.3.10 | - | -
PGK_1: Phosphoglycerate kinase | 3-Phospho-D-glyceroyl phosphate + ADP ⇌ 3-Phospho-D-glycerate + ATP | cytosol | - | WP_025061860.1 | -
PGM_1: Phosphoglycerate mutase | 3-Phospho-D-glycerate ⇌ D-Glycerate 2-phosphate | cytosol | 5.4.2.12 | WP_025061041.1 | -

Genes: WP_025063133.1, WP_025061768.1, WP_025061076.1, WP_025064410.1, WP_025063919.1, WP_025063495.1, WP_025061550.1, WP_025064231.1, WP_025061860.1, WP_025061041.1